# Ubiquinone and other terpenoid-quinone biosynthesis - Coprobacter secundus subsp. similis
KEGG pathway copr00130
Organism: Coprobacter secundus subsp. similis (Prokaryotes > Bacteria > Bacteroidota > Coprobacter)
Genes are placed on KEGG's reference pathway by orthology. The organism may not use every step.
Class: Metabolism > Metabolism of cofactors and vitamins

Ubiquinone (UQ), also called coenzyme Q, and plastoquinone (PQ) are electron carriers in oxidative phosphorylation and photosynthesis, respectively. The quinoid nucleus of ubiquinone is derived from the shikimate pathway; 4-hydroxybenzoate is directly formed from chorismate in bacteria, while it can be formed from either chorismate or tyrosine in yeast. The following biosynthesis of terpenoid moiety involves reactions of prenylation, decarboxylation, and three hydroxylations alternating with three methylations. The order of these reactions are somewhat different between bacteria and yeast. Phylloquinone (vitamin K1), menaquinone (vitamin K2), and tocopherol (vitamin E) are fat-soluble vitamins. Phylloquinone is a compound present in all photosynthetic plants serving as a cofactor for photosystem I-mediated electron transport. Menaquinone is an obligatory component of the electron-transfer pathway in bacteria.

## Menaquinone biosynthesis, chorismate (+ polyprenyl-PP) => menaquinol (module M00116, partly present)
(1) Chorismate <=> Isochorismate (R01717, EC 5.4.4.2). Catalysed by isochorismate synthase: menF (Cop2CBH44_15660).
(2) Isochorismate => 2-Succinyl-5-enolpyruvyl-6-hydroxy-3-cyclohexene-1-carboxylate. Isochorismate + 2-Oxoglutarate <=> 2-Succinyl-5-enolpyruvyl-6-hydroxy-3-cyclohexene-1-carboxylate + CO2 (R08165, EC 2.2.1.9). Catalysed by 2-succinyl-5-enolpyruvyl-6-hydroxy-3-cyclohexene-1-carboxylate synthase: menD (Cop2CBH44_15650).
(3) 2-Succinyl-5-enolpyruvyl-6-hydroxy-3-cyclohexene-1-carboxylate => (1R,6R)-6-Hydroxy-2-succinylcyclohexa-2,4-diene-1-carboxylate. Reaction R08166. No gene is listed for this step.
(4) (1R,6R)-6-Hydroxy-2-succinylcyclohexa-2,4-diene-1-carboxylate => 2-Succinylbenzoate. 2-Succinylbenzoate + H2O <=> (1R,6R)-6-Hydroxy-2-succinylcyclohexa-2,4-diene-1-carboxylate (R04031, EC 4.2.1.113). Catalysed by o-succinylbenzoate synthase: menC (Cop2CBH44_15570).
(5) 2-Succinylbenzoate => 2-Succinylbenzoyl-CoA. ATP + 2-Succinylbenzoate + CoA <=> AMP + Diphosphate + 2-Succinylbenzoyl-CoA (R04030, EC 6.2.1.26). Catalysed by o-succinylbenzoate---CoA ligase: Cop2CBH44_15560.
(6) 2-Succinylbenzoyl-CoA <=> 1,4-Dihydroxy-2-naphthoyl-CoA. 2-Succinylbenzoyl-CoA <=> 1,4-Dihydroxy-2-naphthoyl-CoA + H2O (R07263, EC 4.1.3.36). Catalysed by naphthoate synthase: menB (Cop2CBH44_15580).
(7) 1,4-Dihydroxy-2-naphthoyl-CoA => 1,4-Dihydroxy-2-naphthoate. Reaction R07262. No gene is listed for this step.
(8) 1,4-Dihydroxy-2-naphthoate + all-trans-Polyprenyl diphosphate => Demethylmenaquinol. all-trans-Polyprenyl diphosphate + 1,4-Dihydroxy-2-naphthoate <=> Demethylmenaquinol + Diphosphate + CO2 (R10757, EC 2.5.1.74). Catalysed by 1,4-dihydroxy-2-naphthoate polyprenyltransferase: menA (Cop2CBH44_14660).
(9) Demethylmenaquinol => Menaquinol. Demethylmenaquinol + S-Adenosyl-L-methionine <=> Menaquinol + S-Adenosyl-L-homocysteine (R09736, EC 2.1.1.163). Catalysed by demethylmenaquinone methyltransferase / 2-methoxy-6-polyprenyl-1,4-benzoquinol methylase: menG (Cop2CBH44_12540).

## Further reactions
* 2-Methoxy-6-all-trans-polyprenyl-1,4-benzoquinol => 5-Methoxy-2-methyl-3-(all-trans-polyprenyl)benzene-1,4-diol. S-Adenosyl-L-methionine + 2-Methoxy-6-all-trans-polyprenyl-1,4-benzoquinol <=> S-Adenosyl-L-homocysteine + 5-Methoxy-2-methyl-3-(all-trans-polyprenyl)benzene-1,4-diol (R09737, EC 2.1.1.201). Catalysed by demethylmenaquinone methyltransferase / 2-methoxy-6-polyprenyl-1,4-benzoquinol methylase: menG.
* Phylloquinone => Phylloquinol. Phylloquinone + NADH + H+ <=> Phylloquinol + NAD+ (R03816, EC 1.6.5.2). Catalysed by NAD(P)H dehydrogenase (quinone): Cop2CBH44_07020.
* Menaquinone => Menaquinol. Menaquinone + H+ + NADH <=> Menaquinol + NAD+ (R02964, EC 1.6.5.2). Catalysed by NAD(P)H dehydrogenase (quinone): Cop2CBH44_07020.
* 2-Polyprenyl-6-methoxy-1,4-benzoquinone + S-Adenosyl-L-methionine <=> 2-Polyprenyl-3-methyl-6-methoxy-1,4-benzoquinone + S-Adenosyl-L-homocysteine (R08774). Catalysed by demethylmenaquinone methyltransferase / 2-methoxy-6-polyprenyl-1,4-benzoquinol methylase: menG.
